Purine and Pyrimidine Biosynthesis in Desulfosporosinus orientis DSM 765
Subsystem of EMBL GEMs Desulfosporosinus orientis DSM 765, a genome-scale metabolic model of Desulfosporosinus orientis DSM 765. It holds 24 reactions and 31 genes.
The model file names no subsystems; reactions are grouped by the subsystem or pathway that their identifiers have in BiGG, VMH, KEGG or MetaCyc, so a group may be only a fragment of its pathway.

reaction | equation | compartment | EC | gene rule | PMID
ADSS: Adenylosuccinate synthase | L-Aspartate + GTP + IMP -> N6-(1,2-Dicarboxyethyl)-AMP + GDP + 2 H+ + Phosphate | cytosol | 6.3.4.4 | WP_014184912.1 or WP_014187766.1 | -
ADSL1r: Adenylsuccinate lyase | N6-(1,2-Dicarboxyethyl)-AMP <-> AMP + Fumarate | cytosol | 4.3.2.2 | WP_014183222.1 or WP_014187767.1 | -
ADSL2r: Adenylosuccinate lyase | (S)-2-[5-Amino-1-(5-phospho-D-ribosyl)imidazole-4-carboxamido]succinate <-> 5-Amino-1-(5-Phospho-D-ribosyl)imidazole-4-carboxamide + Fumarate | cytosol | 4.3.2.2 | WP_014183222.1 or WP_014187767.1 | -
AICART: Phosphoribosylaminoimidazolecarboxamide formyltransferase | 10-Formyltetrahydrofolate + 5-Amino-1-(5-Phospho-D-ribosyl)imidazole-4-carboxamide <-> 5-Formamido-1-(5-phospho-D-ribosyl)imidazole-4-carboxamide + 5,6,7,8-Tetrahydrofolate | cytosol | 2.1.2.3 | WP_014183227.1 | -
IMPC: IMP cyclohydrolase | H2O + IMP <-> 5-Formamido-1-(5-phospho-D-ribosyl)imidazole-4-carboxamide | cytosol | 3.5.4.10 | WP_014183227.1 | -
GARFT: Phosphoribosylglycinamide formyltransferase | 10-Formyltetrahydrofolate + N1-(5-Phospho-D-ribosyl)glycinamide <-> N2-Formyl-N1-(5-phospho-D-ribosyl)glycinamide + H+ + 5,6,7,8-Tetrahydrofolate | cytosol | 2.1.2.2 | WP_014183226.1 or WP_014187312.1 | -
PRFGS: Phosphoribosylformylglycinamidine synthase | ATP + N2-Formyl-N1-(5-phospho-D-ribosyl)glycinamide + L-Glutamine + H2O -> ADP + 2-(Formamido)-N1-(5-phospho-D-ribosyl)acetamidine + L-Glutamate + H+ + Phosphate | cytosol | 6.3.5.3 | WP_042332130.1 | -
PRAIS: Phosphoribosylaminoimidazole synthase | ATP + 2-(Formamido)-N1-(5-phospho-D-ribosyl)acetamidine -> ADP + 5-amino-1-(5-phospho-D-ribosyl)imidazole + 2 H+ + Phosphate | cytosol | 6.3.3.1 | WP_014183225.1 | -
AIRC2: Phosphoribosylaminoimidazole carboxylase | 5-amino-1-(5-phospho-D-ribosyl)imidazole + ATP + Bicarbonate -> 5-phosphoribosyl-5-carboxyaminoimidazole + ADP + H+ + Phosphate | cytosol | 6.3.4.18 | WP_014183140.1 | -
AIRC3: Phosphoribosylaminoimidazole carboxylase (mutase rxn) | 5-amino-1-(5-phospho-D-ribosyl)imidazole-4-carboxylate <-> 5-phosphoribosyl-5-carboxyaminoimidazole | cytosol | 5.4.99.18 | WP_014183140.1 | -
ASPCT: Aspartate carbamoyltransferase | L-Aspartate + Carbamoyl phosphate -> N-Carbamoyl-L-aspartate + H+ + Phosphate | cytosol | 2.1.3.2 | WP_014184088.1 or WP_014186992.1 | -
DHORTS: Dihydroorotase | (S)-Dihydroorotate + H2O <-> N-Carbamoyl-L-aspartate + H+ | cytosol | 3.5.2.3 | WP_014182977.1 or WP_014184088.1 or WP_014185638.1 or WP_014186991.1 | -
CTPS2: CTP synthase (glutamine) | ATP + L-Glutamine + H2O + UTP -> ADP + CTP + L-Glutamate + 2 H+ + Phosphate | cytosol | 6.3.4.2 | WP_014187724.1 | -
DHORD5: Dihydroorotic acid (menaquinone-8) | (S)-Dihydroorotate + Menaquinone 8 -> Menaquinol 8 + Orotate | cytosol | - | WP_014186987.1 and WP_014186988.1 | -
ORPT: Orotate phosphoribosyltransferase | Orotidine 5'-phosphate + Diphosphate <-> Orotate + 5-Phospho-alpha-D-ribose 1-diphosphate | cytosol | 2.4.2.10 | WP_014186985.1 | -
GLUPRT: Glutamine phosphoribosyldiphosphate amidotransferase | L-Glutamine + H2O + 5-Phospho-alpha-D-ribose 1-diphosphate -> L-Glutamate + Diphosphate + 5-Phospho-beta-D-ribosylamine | cytosol | 2.4.2.14 | WP_014183224.1 or WP_014185003.1 | -
PRAGSr: Phosphoribosylglycinamide synthase | ATP + Glycine + 5-Phospho-beta-D-ribosylamine <-> ADP + N1-(5-Phospho-D-ribosyl)glycinamide + H+ + Phosphate | cytosol | 6.3.4.13 | WP_014183228.1 | -
GART: GAR transformylase-T | ATP + Formate + N1-(5-Phospho-D-ribosyl)glycinamide -> ADP + N2-Formyl-N1-(5-phospho-D-ribosyl)glycinamide + H+ + Phosphate | cytosol | 2.1.2.- | WP_014187312.1 | -
IMPD: IMP dehydrogenase | H2O + IMP + NAD+ -> H+ + NADH + Xanthosine 5'-phosphate | cytosol | 1.1.1.205 | WP_014185733.1 or WP_014185769.1 or WP_014186454.1 | -
GMPS: GMP synthase | ATP + Ammonium + Xanthosine 5'-phosphate -> AMP + GMP + 2 H+ + Diphosphate | cytosol | 6.3.5.2 | WP_014183214.1 or WP_014185558.1 | -
GK2: Guanylate kinase  GMPdATP | DATP + GMP <-> DADP + GDP | cytosol | 2.7.4.8 | WP_014186959.1 | -
GMPS2: GMP synthase | ATP + L-Glutamine + H2O + Xanthosine 5'-phosphate -> AMP + L-Glutamate + GMP + 2 H+ + Diphosphate | cytosol | 6.3.5.2 | WP_014183214.1 or WP_014185558.1 or WP_014187270.1 | -
OMPDC: Orotidine-5'-phosphate decarboxylase | H+ + Orotidine 5'-phosphate -> CO2 + UMP | cytosol | 4.1.1.23 | WP_042332666.1 | -
PRASCSi: Phosphoribosylaminoimidazolesuccinocarboxamide synthase | 5-amino-1-(5-phospho-D-ribosyl)imidazole-4-carboxylate + L-Aspartate + ATP -> (S)-2-[5-Amino-1-(5-phospho-D-ribosyl)imidazole-4-carboxamido]succinate + ADP + H+ + Phosphate | cytosol | 6.3.2.6 | WP_014183223.1 | -